DNA replication in Neophocaena asiaeorientalis asiaeorientalis

Class: Genetic information processing. Proteins placed by automatic annotation (unreviewed entries).

Member: ribonucleoside-diphosphate reductase (EC 1.17.4.1). Genes: RRM1 (A0A341ACG6)
  a 2'-deoxyribonucleoside 5'-diphosphate + [thioredoxin]-disulfide + H2O = a ribonucleoside 5'-diphosphate + [thioredoxin]-dithiol [RHEA:23252]
